Pathway: Alcoholism - Prionailurus viverrinus (fishing cat)
KEGG pathway pviv05034
Organism: Prionailurus viverrinus (fishing cat) (Eukaryotes > Animals > Mammals > Carnivora)
Derived from the reference map by orthology, which does not show that the pathway is active here.
Class: Human Diseases > Substance dependence

Interactions and regulation (reference wiring, genes placed by orthology)
* Ethanol inhibits GRIN1 group (GRIN1, GRIN2A, GRIN2B, GRIN2C, GRIN2D, GRIN3A, GRIN3B).
* HDAC2 group (HDAC2, HDAC1, HDAC3, HDAC5, HDAC4, HDAC6, HDAC7, HDAC8, HDAC9, HDAC10, HDAC11) binds the complex of 125146878 [H2A] group (125146878 [H2A], 125148175 [H2A], 125157286 [H2A], 125157361 [H2A], 125157770 [H2A], 125157771 [H2A], 125159283 [H2A], 125159284 [H2A], 125159371 [H2A], 125159532 [H2A], 125159533 [H2A], 125159534 [H2A], 125159535 [H2A], 125160663 [H2A], 125163235 [H2A], 125165347 [H2A], 125165625 [H2A], 125165634 [H2A], 125166340 [H2A], 125166341 [H2A], 125166342 [H2A], 125166343 [H2A], 125166344 [H2A], 125166593 [H2A], 125166594 [H2A], 125166595 [H2A], 125166596 [H2A], 125166597 [H2A], 125166598 [H2A], 125166599 [H2A], 125166601 [H2A], 125171304 [H2A], 125176516 [H2A], 125176569 [H2A]) + 125146776 [H2B] group (125146776 [H2B], 125159531 [H2B], 125159536 [H2B], 125159537 [H2B], 125159538 [H2B], 125160175 [H2B], 125165348 [H2B], 125165349 [H2B], 125166345 [H2B], 125166346 [H2B], 125166347 [H2B], 125166348 [H2B], 125166587 [H2B], 125166602 [H2B], 125166603 [H2B], 125166604 [H2B], 125166605 [H2B], 125166606 [H2B], 125166607 [H2B], 125166609 [H2B], 125166610 [H2B], 125166611 [H2B], 125166612 [H2B], 125166613 [H2B], 125166614 [H2B], 125173149 [H2B]).
* HAT1 binds the complex of 125159540 [H4] group (125159540 [H4], 125166349 [H4], 125166350 [H4], 125166351 [H4], 125166615 [H4], 125166616 [H4], 125166618 [H4], 125166619 [H4], 125166620 [H4], 125166621 [H4], 125166622 [H4], 125166624 [H4], 125169968 [H4]) + H3-4 group (H3-4, 125151709 [H3], 125159446 [H3], 125159609 [H3], 125165619 [H3], 125165624 [H3], 125165626 [H3], 125166337 [H3], 125166338 [H3], 125166339 [H3], 125166588 [H3], 125166589 [H3], 125166590 [H3], 125166592 [H3], 125166722 [H3]).
* Dopamine activates DRD2 and DRD1.
* DRD2 activates GNAI2 group (GNAI2, GNAI1, GNAI3, GNAO1, GNB1, GNB2, GNB3, GNB4, GNB5, GNG2, GNG3, GNG4, GNG5, GNG7, GNG8, GNG10, GNG11, GNG14, GNG12, GNGT1, GNGT2, 125176527 [GNG3]).
* GNAI2 group activates ADCY5.
* ADCY5 activates 3',5'-Cyclic AMP.
* 3',5'-Cyclic AMP activates PRKACA/PRKACB.
* PRKACA/PRKACB activates CREB1 group (CREB1, ATF2, ATF4, CREB3L1, CREB3L2, CREB3, CREB3L4, CREB3L3, CREB5, ATF6B) by phosphorylation.
* CREB1 group induces expression of CRH, NPY and BDNF.
* BDNF activates NTRK2.
* DRD1 activates GNAS/125161530 [GNAS].
* GNAS/125161530 [GNAS] activates ADCY5.
* Ethanol inhibits SLC29A2/SLC29A3/SLC29A1.
* Adenosine activates ADORA2A/ADORA2B.
* ADORA2A/ADORA2B activates GNAS/125161530 [GNAS].
* SOS1/SOS2 activates HRAS/KRAS/NRAS.
* HRAS/KRAS/NRAS activates ARAF/BRAF/RAF1.
* ARAF/BRAF/RAF1 activates MAP2K1 by phosphorylation.
* MAP2K1 activates MAPK1/MAPK3 by phosphorylation.
* MAPK1/MAPK3 indirectly induces expression of PDYN.
* CALM3 group (CALM3, CALM2, CALM1, CALML4, CALML6, 125170921 [CALM], 125171182 [CALM]) activates CAMKK1/CAMKK2 and HRAS/KRAS/NRAS.
* MAPK1/MAPK3 indirectly activates CREB1 group.
* CREB1 group induces expression of FOSB.
* CAMKK1/CAMKK2 activates CAMK4.
* CAMK4 activates CREB1 group by phosphorylation.
* PKIA inhibits PRKACA/PRKACB.
* PRKACA/PRKACB activates PPP1R1B and GRIN1 group by phosphorylation.
* PPP1R1B inhibits PPP1CA/PPP1CC/PPP1CB.
* PPP1CA/PPP1CC/PPP1CB inhibits GRIN1 group by dephosphorylation.

Genes
* 125157308: mucin-19-like [K00274; EC 1.4.3.4]
* MAOB (125157821): amine oxidase [flavin-containing] B [K00274; EC 1.4.3.4]
* TH (125146679): tyrosine 3-monooxygenase [K00501; EC 1.14.16.2]
* CAMKK1 (125152099): calcium/calmodulin-dependent protein kinase kinase 1 isoform X1 [K00908; EC 2.7.11.17]
* DDC (125160238): aromatic-L-amino-acid decarboxylase [K01593; EC 4.1.1.28, 4.1.1.105]
* CALM3 (125153015): calmodulin-3 [K02183]
* CALM2 (125162422): calmodulin-2 [K02183]
* CALM1 (125168195): calmodulin-1 [K02183]
* CALML4 (125168883): LOW QUALITY PROTEIN: calmodulin-like protein 4 [K02183]
* 125170921: calmodulin-like [K02183]
* 125171182: calmodulin-like protein 3 [K02183]
* CALML6 (125174053): LOW QUALITY PROTEIN: calmodulin-like protein 6 [K02183]
* HRAS (125146782): GTPase HRas isoform X1 [K02833]
* SOS1 (125161831): son of sevenless homolog 1 isoform X1 [K03099]
* SOS2 (125167677): son of sevenless homolog 2 isoform X1 [K03099]
* DRD1 (125168805): D(1A) dopamine receptor [K04144]
* DRD2 (125147028): D(2) dopamine receptor isoform X1 [K04145]
* ADORA2A (125149272): adenosine receptor A2a isoform X1 [K04266]
* ADORA2B (125151673): adenosine receptor A2b [K04267]
* PRKACA (125160305): cAMP-dependent protein kinase catalytic subunit alpha isoform X1 [K04345; EC 2.7.11.11]
* PRKACB (125172461): cAMP-dependent protein kinase catalytic subunit beta isoform X1 [K04345; EC 2.7.11.11]
* GNG14 (125152138): putative guanine nucleotide-binding protein G(I)/G(S)/G(O) subunit gamma-14 [K04347]
* GNG12 (125173040): guanine nucleotide-binding protein G(I)/G(S)/G(O) subunit gamma-12 [K04347]
* BDNF (125146904): LOW QUALITY PROTEIN: brain-derived neurotrophic factor [K04355]
* NTRK2 (125150787): BDNF/NT-3 growth factors receptor isoform X1 [K04360; EC 2.7.10.1]
* GRB2 (125151442): growth factor receptor-bound protein 2 [K04364]
* BRAF (125152888): serine/threonine-protein kinase B-raf isoform X1 [K04365; EC 2.7.11.1]
* RAF1 (125152491): RAF proto-oncogene serine/threonine-protein kinase isoform X1 [K04366; EC 2.7.11.1]
* MAP2K1 (125167652): dual specificity mitogen-activated protein kinase kinase 1 [K04368; EC 2.7.12.2]
* MAPK1 (125149069): mitogen-activated protein kinase 1 [K04371; EC 2.7.11.24]
* MAPK3 (125154521): mitogen-activated protein kinase 3 isoform X1 [K04371; EC 2.7.11.24]
* ATF4 (125169892): cyclic AMP-dependent transcription factor ATF-4 [K04374]
* ATF2 (125172214): cyclic AMP-dependent transcription factor ATF-2 isoform X1 [K04450]
* GNAO1 (125152540): guanine nucleotide-binding protein G(o) subunit alpha isoform X1 [K04534]
* GNB1 (125174023): guanine nucleotide-binding protein G(I)/G(S)/G(T) subunit beta-1 [K04536]
* GNB2 (125153968): guanine nucleotide-binding protein G(I)/G(S)/G(T) subunit beta-2 [K04537]
* GNB4 (125174748): guanine nucleotide-binding protein subunit beta-4 [K04538]
* GNB5 (125168849): guanine nucleotide-binding protein subunit beta-5 [K04539]
* 125176527: guanine nucleotide-binding protein G(I)/G(S)/G(O) subunit gamma-3 [K04540]
* GNG3 (125177104): guanine nucleotide-binding protein G(I)/G(S)/G(O) subunit gamma-3 [K04540]
* GNG4 (125148085): guanine nucleotide-binding protein G(I)/G(S)/G(O) subunit gamma-4 [K04541]
* GNG5 (125173739): guanine nucleotide-binding protein G(I)/G(S)/G(O) subunit gamma-5 [K04542]
* GNG7 (125159625): guanine nucleotide-binding protein G(I)/G(S)/G(O) subunit gamma-7 [K04543]
* GNG8 (125153016): guanine nucleotide-binding protein G(I)/G(S)/G(O) subunit gamma-8 isoform X1 [K04544]
* GNG10 (125150994): guanine nucleotide-binding protein G(I)/G(S)/G(O) subunit gamma-10 [K04545]
* GNG11 (125160271): guanine nucleotide-binding protein G(I)/G(S)/G(O) subunit gamma-11 [K04546]
* GNGT1 (125160270): guanine nucleotide-binding protein G(T) subunit gamma-T1 [K04548]
* GNGT2 (125158487): guanine nucleotide-binding protein G(I)/G(S)/G(O) subunit gamma-T2 [K04549]
* GNAI2 (125157897): guanine nucleotide-binding protein G(i) subunit alpha-2 [K04630]
* GNAI1 (125160707): guanine nucleotide-binding protein G(i) subunit alpha-1 isoform X1 [K04630]
* GNAI3 (125171553): guanine nucleotide-binding protein G(i) subunit alpha-3 [K04630]
* 125161530: neuroendocrine secretory protein 55 [K04632]
* GNAS (125161813): guanine nucleotide-binding protein G(s) subunit alpha isoforms XLas isoform X1 [K04632]
* SLC6A3 (125159802): sodium-dependent dopamine transporter [K05036]
* GRIN1 (125150105): glutamate receptor ionotropic, NMDA 1 isoform X1 [K05208]
* GRIN2A (125154717): glutamate receptor ionotropic, NMDA 2A [K05209]
* GRIN2B (125169451): glutamate receptor ionotropic, NMDA 2B [K05210]
* GRIN2C (125151585): glutamate receptor ionotropic, NMDA 2C [K05211]
* GRIN2D (125153701): glutamate receptor ionotropic, NMDA 2D [K05212]
* GRIN3A (125150159): glutamate receptor ionotropic, NMDA 3A isoform X1 [K05213]
* GRIN3B (125159696): glutamate receptor ionotropic, NMDA 3B isoform X1 [K05214]
* NPY (125160854): pro-neuropeptide Y [K05232]
* CRH (125156479): corticoliberin [K05256]
* CAMK4 (125161805): calcium/calmodulin-dependent protein kinase type IV isoform X1 [K05869; EC 2.7.11.17]
* CREB1 (125173452): cyclic AMP-responsive element-binding protein 1 isoform X1 [K05870]
* HDAC2 (125165735): histone deacetylase 2 [K06067; EC 3.5.1.98]
* HDAC1 (125172179): histone deacetylase 1 isoform X1 [K06067; EC 3.5.1.98]
* PPP1CA (125147138): serine/threonine-protein phosphatase PP1-alpha catalytic subunit [K06269; EC 3.1.3.16]
* PPP1CC (125149178): serine/threonine-protein phosphatase PP1-gamma catalytic subunit [K06269; EC 3.1.3.16]
* PPP1CB (125161644): serine/threonine-protein phosphatase PP1-beta catalytic subunit [K06269; EC 3.1.3.16]
* SHC1 (125155101): SHC-transforming protein 1 isoform X1 [K06279]
* CAMKK2 (125148894): calcium/calmodulin-dependent protein kinase kinase 2 isoform X1 [K07359; EC 2.7.11.17]
* GNB3 (125169798): guanine nucleotide-binding protein G(I)/G(S)/G(T) subunit beta-3 isoform X1 [K07825]
* GNG2 (125167801): guanine nucleotide-binding protein G(I)/G(S)/G(O) subunit gamma-2 [K07826]
* KRAS (125170295): GTPase KRas [K07827]
* NRAS (125171937): GTPase NRas [K07828]
* ADCY5 (125174584): adenylate cyclase type 5 [K08045; EC 4.6.1.1]
* SLC18A2 (125147846): synaptic vesicular amine transporter isoform X1 [K08155]
* SLC18A1 (125164170): chromaffin granule amine transporter isoform X1 [K08155]
* ARAF (125157334): serine/threonine-protein kinase A-Raf [K08845; EC 2.7.11.1]
* FOSB (125153675): protein FosB isoform X1 [K09029]
* CREB5 (125161255): cyclic AMP-responsive element-binding protein 5 isoform X1 [K09047]
* CREB3L1 (125146741): cyclic AMP-responsive element-binding protein 3-like protein 1 [K09048]
* CREB3L2 (125148303): cyclic AMP-responsive element-binding protein 3-like protein 2 isoform X1 [K09048]
* CREB3 (125150367): cyclic AMP-responsive element-binding protein 3 [K09048]
* CREB3L4 (125155795): cyclic AMP-responsive element-binding protein 3-like protein 4 [K09048]
* CREB3L3 (125160384): cyclic AMP-responsive element-binding protein 3-like protein 3 isoform X1 [K09048]
* ATF6B (125166104): cyclic AMP-dependent transcription factor ATF-6 beta isoform X1 [K09049]
* 125146878: histone H2AX [K11251]
* 125148175: core histone macro-H2A.2 [K11251]
* 125157286: histone H2A-Bbd type 1-like [K11251]
* 125157361: histone H2A-Bbd type 1 [K11251]
* 125157770: histone H2A-Bbd type 1-like [K11251]
* 125157771: histone H2A-Bbd type 1-like [K11251]
* 125159283: histone H2A-Bbd type 2/3-like [K11251]
* 125159284: histone H2A-Bbd type 2/3-like [K11251]
* 125159371: histone H2A-Bbd type 2/3 [K11251]
* 125159532: histone H2A type 2-A [K11251]
* 125159533: histone H2A type 2-A [K11251]
* 125159534: histone H2A type 2-B [K11251]
* 125159535: histone H2A type 2-C [K11251]
* 125160663: histone H2A.V isoform X1 [K11251]
* 125163235: histone H2A.Z [K11251]
* 125165347: histone H2A-IV-like [K11251]
* 125165625: histone H2A-beta, sperm-like [K11251]
* 125165634: histone H2A type 1-H-like [K11251]
* 125166340: histone H2A type 1-E [K11251]
* 125166341: histone H2A type 1-E [K11251]
* 125166342: histone H2A type 1-E [K11251]
* 125166343: histone H2A type 1-E [K11251]
* 125166344: histone H2A type 1-E-like [K11251]
* 125166593: histone H2A type 1-B [K11251]
* 125166594: histone H2A type 1-C [K11251]
* 125166595: histone H2A type 1-B [K11251]
* 125166596: histone H2A type 1-H-like [K11251]
* 125166597: histone H2A type 1-H-like [K11251]
* 125166598: histone H2A type 1-E [K11251]
* 125166599: histone H2A type 1-B [K11251]
* 125166601: histone H2A type 1-E [K11251]
* 125171304: histone H2A.J [K11251]
* 125176516: core histone macro-H2A.1 isoform X1 [K11251]
* 125176569: histone H2A type 3 [K11251]
* 125146776: histone H2B type 3-B [K11252]
* 125159531: histone H2B type 2-F isoform X1 [K11252]
* 125159536: histone H2B type 2-E-like [K11252]
* 125159537: histone H2B type 2-E [K11252]
* 125159538: histone H2B type 2-E-like [K11252]
* 125160175: LOW QUALITY PROTEIN: histone H2B type 2-K1 [K11252]
* 125165348: histone H2B type 1-A [K11252]
* 125165349: histone H2B type 1-A-like [K11252]
* 125166345: histone H2B type 1-K [K11252]
* 125166346: histone H2B type 1-C/E/F/G/I [K11252]
* 125166347: histone H2B type 1-C/E/F/G/I-like [K11252]
* 125166348: histone H2B type 1-C/E/F/G/I [K11252]
* 125166587: histone H2B type 1-B-like [K11252]
* 125166602: histone H2B type 1-C/E/F/G/I [K11252]
* 125166603: histone H2B type 1-C/E/F/G/I-like [K11252]
* 125166604: histone H2B type 1-C/E/F/G/I [K11252]
* 125166605: histone H2B type 1-M [K11252]
* 125166606: histone H2B type 1-M [K11252]
* 125166607: histone H2B type 1-J [K11252]
* 125166609: histone H2B type 1-C/E/F/G/I [K11252]
* 125166610: histone H2B type 1-K [K11252]
* 125166611: histone H2B type 1-C/E/F/G/I [K11252]
* 125166612: histone H2B type 1-C/E/F/G/I [K11252]
* 125166613: histone H2B type 1-C/E/F/G/I [K11252]
* 125166614: histone H2B type 1-K-like [K11252]
* 125173149: histone H2B subacrosomal variant-like [K11252]
* 125151709: histone H3.3A [K11253]
* 125159446: histone H3.v1-like [K11253]
* 125159609: histone H3.3A [K11253]
* 125165619: histone H3-5-like [K11253]
* 125165624: uncharacterized protein LOC125165624 [K11253]
* 125165626: histone H3.1-like [K11253]
* H3-4 (125166117): LOW QUALITY PROTEIN: histone H3.1t [K11253]
* 125166337: histone H3.1 [K11253]
* 125166338: histone H3.1 [K11253]
* 125166339: histone H3.1 [K11253]
* 125166588: histone H3.1 [K11253]
* 125166589: histone H3.1 [K11253]
* 125166590: histone H3.1 [K11253]
* 125166592: histone H3.1 [K11253]
* 125166722: histone H3.1-like [K11253]
* 125159540: histone H4 [K11254]
* 125166349: histone H4 [K11254]
* 125166350: histone H4 [K11254]
* 125166351: histone H4 [K11254]
* 125166615: histone H4 [K11254]
* 125166616: histone H4 [K11254]
* 125166618: histone H4 [K11254]
* 125166619: histone H4 [K11254]
* 125166620: histone H4 [K11254]
* 125166621: histone H4 [K11254]
* 125166622: histone H4 [K11254]
* 125166624: histone H4 [K11254]
* 125169968: histone H4 [K11254]
* HAT1 (125172201): histone acetyltransferase type B catalytic subunit isoform X1 [K11303; EC 2.3.1.48]
* HDAC3 (125170195): histone deacetylase 3 isoform X1 [K11404; EC 3.5.1.98]
* HDAC8 (125157541): histone deacetylase 8 isoform X1 [K11405; EC 3.5.1.98]
* HDAC5 (125158416): histone deacetylase 5 isoform X1 [K11406; EC 3.5.1.98]
* HDAC4 (125158896): histone deacetylase 4 isoform X1 [K11406; EC 3.5.1.98]
* HDAC6 (125157128): histone deacetylase 6 isoform X1 [K11407; EC 3.5.1.98]
* HDAC7 (125169633): histone deacetylase 7 isoform X1 [K11408; EC 3.5.1.98]
* HDAC9 (125160349): histone deacetylase 9 isoform X1 [K11409; EC 3.5.1.98]
* HDAC11 (125160877): histone deacetylase 11 [K11418; EC 3.5.1.98]
* SLC29A2 (125146600): equilibrative nucleoside transporter 2 [K15014]
* SLC29A3 (125147841): equilibrative nucleoside transporter 3 [K15014]
* SLC29A1 (125165600): equilibrative nucleoside transporter 1 [K15014]
* PPP1R1B (125158367): protein phosphatase 1 regulatory subunit 1B isoform X1 [K15494]
* PDYN (125163068): proenkephalin-B [K15840]
* PKIA (125156770): cAMP-dependent protein kinase inhibitor alpha [K15985]
* SHC2 (125159758): SHC-transforming protein 2 isoform X1 [K17447]
* SHC3 (125150616): SHC-transforming protein 3 [K17448]
* SHC4 (125168731): SHC-transforming protein 4 [K17449]
* HDAC10 (125170092): polyamine deacetylase HDAC10 isoform X1 [K18671; EC 3.5.1.98]
